Hydrolases: acting on carbon-nitrogen bonds, other than peptide bonds (EC 3.5) in the metabolic network bigg_iJN1463 of Pseudomonas putida (strain ATCC 47054 / DSM 6125 / CFBP 8728 / NCIMB 11950 / KT2440)

- Glutaminase (GLUNpp): L-glutamine + H2O => NH4(+) + L-glutamate [periplasmic space]. Genes: PP_2453. EC 3.5.1.38
- Gamma-glutamyl-gamma-aminobutyric acid hydrolase (GGGABAH): 4-(gamma-L-glutamylamino)butanoate + H2O => 4-aminobutanoate + L-glutamate [cytoplasm]. Genes: PP_5298 or PP_3598 or PP_2179 or PP_1842. EC 3.5.1.94
- 4-Guanidinobutanoate amidinohydrolase (GUDBUTNAH): 4-guanidinobutanoate + H2O => urea + 4-aminobutanoate [cytoplasm]. Genes: PP_4523. EC 3.5.3.7, 3.5.3.17
- N Formyl maleate deformylase (NFMLDF): N-formylmaleamate + H2O => H(+) + formate + maleamate [cytoplasm]. Genes: PP_3943. EC 3.5.1.106
- N Formyl L glutamate amidohydrolase (NFORGLUAH2): N-formyl-L-glutamate + H2O => formate + L-glutamate [cytoplasm]. Genes: PP_5029. EC 3.5.1.68
- Nicotinamide-nucleotide amidase (NMNDA): beta-nicotinamide D-ribonucleotide + H2O => nicotinate beta-D-ribonucleotide + NH4(+) [cytoplasm]. Genes: PP_1628. EC 3.5.1.42
- Succinylarginine dihydrolase (SADH): N(2)-succinyl-L-arginine + 2 H(+) + 2 H2O => N(2)-succinyl-L-ornithine + CO2 + 2 NH4(+) [cytoplasm]. Genes: PP_4477. EC 3.5.3.23
- Succinyl-diaminopimelate desuccinylase (SDPDS): N-succinyl-(2S,6S)-2,6-diaminopimelate + H2O => succinate + (2S,6S)-2,6-diaminopimelate [cytoplasm]. Genes: PP1525. EC 3.5.1.18
- Succinylglutamate desuccinylase (SGDS): N-succinyl-L-glutamate + H2O => succinate + L-glutamate [cytoplasm]. Genes: PP_4475. EC 3.5.1.96
- Ureidoglycolate hydrolase (UGLYCH): 2 H(+) + (S)-ureidoglycolate + H2O => CO2 + glyoxylate + 2 NH4(+) [cytoplasm]. Genes: PP_4288. EC 3.5.1.116
- Guanidinoacetase (GACH): guanidinoacetate + H2O => urea + glycine [cytoplasm]. EC 3.5.3.2
- Creatinase (CREAT): creatine + H2O => urea + sarcosine [cytoplasm]. Genes: PP_3667. EC 3.5.3.3
- Beta Alaninamide amidohydrolase (BALAMDAH): beta-alaninamide + H2O => beta-alanine + NH4(+) [cytoplasm]. Genes: PP_3846 or PP_3844. EC 3.5.1.100
- Guanine deaminase (GUAD): H(+) + guanine + H2O => xanthine + NH4(+) [cytoplasm]. Genes: PP_4281. EC 3.5.4.3
- Pyrazinamidase (PYRZAM): maleamate + H2O => maleate + NH4(+) [cytoplasm]. Genes: PP_3941. EC 3.5.1.107
- phosphoribosyl-AMP cyclohydrolase (PRAMPC_copy1/PRAMPC_copy2): 1-(5-Phosphoribosyl)-AMP + H2O => 1-(5-phospho-beta-D-ribosyl)-5-[(5-phospho-beta-D-ribosylamino)methylideneamino]imidazole-4-carboxamide + 3 H(+) [cytoplasm]. Genes: PP_5014 or PP_5014 or PP_3320. EC 3.5.4.19
- Adenine deaminase (ADD): adenine + H(+) + H2O => NH4(+) + hypoxanthine [cytoplasm]. Genes: PP_0591. EC 3.5.4.2
- 5 aminopentanamide amidohydrolase (APENTAMAH2): 5-aminopentanamide + H2O => NH4(+) + 5-aminopentanoate [cytoplasm]. Genes: PP_0382. EC 3.5.1.30
- N formimino L glutamate inimohydrolase (FORGLUIH2): N-formimidoyl-L-glutamate + H2O => N-formyl-L-glutamate + NH4(+) [cytoplasm]. Genes: PP_5036. EC 3.5.3.13
- Arginine deiminase (ARGDI/ARGDr): L-arginine + H2O => NH4(+) + L-citrulline [cytoplasm]. Genes: PP_1001. EC 3.5.3.6
- DCTP deaminase (DCTPD): H(+) + dCTP + H2O => dUTP + NH4(+) [cytoplasm]. Genes: PP_1100. EC 3.5.4.13
- Beta ureidopropionase (BUP): (R)-3-Ureidoisobutyrate + H(+) + H2O => (S)-3-amino-2-methylpropanoate + CO2 + NH4(+) [cytoplasm]. Genes: PP_4034 or PP_0614. EC 3.5.1.6
- IMP cyclohydrolase (IMPC): IMP + H2O <=> 5-formamido-1-(5-phospho-D-ribosyl)imidazole-4-carboxamide [cytoplasm]. Genes: PP_4822. EC 3.5.4.10, 2.1.2.3
- Methenyltetrahydrofolate cyclohydrolase (MTHFC): (6R)-10-formyltetrahydrofolate + H(+) <=> (6R)-5,10-methenyltetrahydrofolate + H2O [cytoplasm]. Genes: PP_1945 or PP_2265. EC 3.5.4.9
- DCTP deaminase (DCTPD2): CTP + H(+) + H2O => UTP + NH4(+) [cytoplasm]. Genes: PP_1100. EC 3.5.4.13
- Adenosine deaminase (ADA): adenosine + H(+) + H2O => inosine + NH4(+) [cytoplasm]. Genes: PP_0591. EC 3.5.4.4
- ATP amine hydrolysis (spontaneous) (ATPHs): ATP + H(+) + H2O => ITP + NH4(+) [cytoplasm]. Genes: PP_s0001. EC 3.5.4.17, 3.5.4.18
- Formyltetrahydrofolate deformylase (FTHFD): (6R)-10-formyltetrahydrofolate + H2O => (6S)-5,6,7,8-tetrahydrofolate + H(+) + formate [cytoplasm]. Genes: PP_1943 or PP_1367 or PP_0327. EC 3.5.1.10
- Hydroxyisourate hydrolase (HIUH_c): (S)-5-hydroxyisourate + H2O <=> (S)-2-oxo-4-hydroxy-4-carboxy-5-ureidoimidazoline [cytoplasm]. Genes: PP_4285. EC 3.5.2.17
- 5-Methylcytosine aminohydrolase (MCSNAH): H(+) + 5-methylcytosine + H2O => thymine + NH4(+) [cytoplasm]. Genes: PP_3189. EC 3.5.4.1
- Urease (UREA): urea + 2 H(+) + H2O => CO2 + 2 NH4(+) [cytoplasm]. Genes: PP_2847 and PP_2845 and PP_2844 and PP_2843 and PP_2842 and PP_2846 and PP_2848 and PP_2849. EC 3.5.1.5
- 5-Oxoproline amidohydrolase (ATP-hydrolysing) (ir) (OPAH): ATP + 5-oxo-L-proline + 2 H2O => ADP + H(+) + L-glutamate + phosphate [cytoplasm]. Genes: PP_3515 and PP_3514. EC 3.5.2.9
- Imidazolonepropionase (IZPN): 4-imidazolone-5-propanoate + H2O => N-formimidoyl-L-glutamate [cytoplasm]. Genes: PP_5030. EC 3.5.2.7
- Cytosine deaminase (CSND): H(+) + cytosine + H2O => uracil + NH4(+) [cytoplasm]. Genes: PP_3189. EC 3.5.4.1
- GTP cyclohydrolase II (25drapp) (GTPCII2): GTP + 3 H2O => 2,5-diamino-6-hydroxy-4-(5-phosphoribosylamino)-pyrimidine + diphosphate + 2 H(+) + formate [cytoplasm]. Genes: PP_3813 or PP_0516 or PP_0522. EC 3.5.4.25
- Diaminohydroxyphosphoribosylaminopryrimidine deaminase (25drapp) (DHPPDA2): 2,5-diamino-6-hydroxy-4-(5-phosphoribosylamino)-pyrimidine + H(+) + H2O => 5-amino-6-(5-phospho-D-ribosylamino)uracil + NH4(+) [cytoplasm]. Genes: PP_0514. EC 3.5.4.26
- GTP cyclohydrolase I (GTPCI): GTP + H2O => 7,8-dihydroneopterin 3'-triphosphate + H(+) + formate [cytoplasm]. Genes: PP_1823 or PP_2512 or PP_3324. EC 3.5.4.16
- L-asparaginase (ASNNpp): L-asparagine + H2O => L-aspartate + NH4(+) [periplasmic space]. Genes: PP_2453. EC 3.5.1.38
- L-asparaginase (ASNN): L-asparagine + H2O => L-aspartate + NH4(+) [cytoplasm]. Genes: PP_1160 or PP_0495. EC 3.5.1.1
- Dihydropyrimidinase (dihydrothymine) (DHPM2): 5,6-dihydrothymine + H2O => (R)-3-Ureidoisobutyrate [cytoplasm]. Genes: PP_4036. EC 3.5.2.2
- Acetylornithine deacetylase (ACODA): N(2)-acetyl-L-ornithine + H2O => acetate + L-ornithine [cytoplasm]. Genes: PP_1346 or PP_5186. EC 3.5.1.16
- Agmatine deaminase (AGMDA): agmatine + H2O => N-carbamoylputrescine + NH4(+) [cytoplasm]. Genes: PP_0266. EC 3.5.3.12
- Agmatinase (AGMT): agmatine + H2O => urea + putrescine [cytoplasm]. Genes: PP_2196. EC 3.5.3.11
- Allantoate amidohydrolase (ALLTAMH): 2 H(+) + allantoate + 2 H2O => CO2 + 2 NH4(+) + (S)-ureidoglycolate [cytoplasm]. Genes: PP_4034 or PP_3530 or PP_0614. EC 3.5.3.9
- Allantoinase (ALLTN): allantoin + H2O => H(+) + allantoate [cytoplasm]. Genes: PP_4286. EC 3.5.2.5
- Amidase (AMID4): acetamide + H2O => acetate + NH4(+) [cytoplasm]. Genes: PP_3846. EC 3.5.1.4
- B-ureidopropionase (UPPN): 2 H(+) + 3-(carbamoylamino)propanoate + H2O => CO2 + beta-alanine + NH4(+) [cytoplasm]. Genes: PP_4034 or PP_0614. EC 3.5.1.6
- Deoxyadenosine deaminase (DADA): H(+) + 2'-deoxyadenosine + H2O => NH4(+) + 2'-deoxyinosine [cytoplasm]. Genes: PP_0591. EC 3.5.4.4
- Dihydroorotase (DHORTS): (S)-dihydroorotate + H2O <=> N-carbamoyl-L-aspartate + H(+) [cytoplasm]. Genes: PP_1086. EC 3.5.2.3
- Dihydropyrimidinase (5,6-dihydrouracil) (DHPM1): 5,6-dihydrouracil + H2O => H(+) + 3-(carbamoylamino)propanoate [cytoplasm]. Genes: PP_4036. EC 3.5.2.2
